AGORA2 Propionibacterium sp HGH0353: Peptide metabolism
Organism: Propionibacterium sp HGH0353
18 reactions and 4 genes.
Reactions are grouped by the subsystem they have in other AGORA2 strains.

reaction | equation | compartment | EC | gene rule | PMID
Hydrolysis of L-alanyl-L-aspartate | L-alanyl-L-aspartate + H2O <-> L-alanine + L-aspartate | cytoplasm | 3.4.11.23 | HMPREF1485_RS02490 or HMPREF1485_RS09115 or HMPREF1485_RS09275 or HMPREF1485_RS03870 or HMPREF1485_RS03870 | -
Hydrolysis of L-alanyl-L-glutamine | L-alanyl-L-glutamine + H2O <-> L-alanine + L-glutamine | cytoplasm | 3.4.11.23 | HMPREF1485_RS09115 or HMPREF1485_RS02490 or HMPREF1485_RS09275 or HMPREF1485_RS03870 or HMPREF1485_RS03870 | -
Hydrolysis of L-alanyl-L-glutamate | L-alanyl-L-glutamate + H2O <-> L-alanine + L-glutamate | cytoplasm | 3.4.11.23 | HMPREF1485_RS02490 or HMPREF1485_RS09115 or HMPREF1485_RS09275 or HMPREF1485_RS03870 or HMPREF1485_RS03870 | -
Hydrolysis of L-alanylglycine | L-alanylglycine + H2O <-> L-alanine + Glycine | cytoplasm | 3.4.11.23 | HMPREF1485_RS02490 or HMPREF1485_RS09115 or HMPREF1485_RS09275 or HMPREF1485_RS03870 or HMPREF1485_RS03870 | -
Hydrolysis of L-alanyl-L-histidine | L-alanyl-L-histidine + H2O <-> L-alanine + L-histidine | cytoplasm | 3.4.11.23 | HMPREF1485_RS09115 or HMPREF1485_RS02490 or HMPREF1485_RS09275 or HMPREF1485_RS03870 or HMPREF1485_RS03870 | -
Hydrolysis of L-alanyl-L-leucine | L-alanyl-L-leucine + H2O <-> L-alanine + L-leucine | cytoplasm | 3.4.11.23 | HMPREF1485_RS02490 or HMPREF1485_RS09115 or HMPREF1485_RS09275 or HMPREF1485_RS03870 or HMPREF1485_RS03870 | -
Hydrolysis of L-alanyl-L-threonine | L-alanyl-L-threonine + H2O <-> L-alanine + L-threonine | cytoplasm | 3.4.11.23 | HMPREF1485_RS02490 or HMPREF1485_RS09115 or HMPREF1485_RS09275 or HMPREF1485_RS03870 or HMPREF1485_RS03870 | -
Hydrolysis of L-methionyl-L-alanine | H2O + L-methionyl-L-alanine <-> L-alanine + L-methionine | cytoplasm | 3.4.11.23 | HMPREF1485_RS09115 or HMPREF1485_RS02490 or HMPREF1485_RS09275 or HMPREF1485_RS03870 or HMPREF1485_RS03870 | -
Hydrolysis of Glycyl-L-methionine | Glycyl-L-methionine + H2O <-> Glycine + L-methionine | cytoplasm | 3.4.11.23 | HMPREF1485_RS09115 or HMPREF1485_RS02490 or HMPREF1485_RS09275 or HMPREF1485_RS03870 or HMPREF1485_RS03870 | -
Hydrolysis of Glycyl-L-asparagine | Glycyl-L-asparagine + H2O <-> L-asparagine + Glycine | cytoplasm | 3.4.11.23 | HMPREF1485_RS02490 or HMPREF1485_RS09115 or HMPREF1485_RS09275 or HMPREF1485_RS03870 or HMPREF1485_RS03870 | -
Hydrolysis of Glycyl-L-aspartate | Glycyl-L-aspartate + H2O <-> L-aspartate + Glycine | cytoplasm | 3.4.11.23 | HMPREF1485_RS02490 or HMPREF1485_RS09115 or HMPREF1485_RS09275 or HMPREF1485_RS03870 or HMPREF1485_RS03870 | -
Hydrolysis of Glycyl-L-glutamine | Glycyl-L-glutamine + H2O <-> L-glutamine + Glycine | cytoplasm | 3.4.11.23 | HMPREF1485_RS09115 or HMPREF1485_RS02490 or HMPREF1485_RS09275 or HMPREF1485_RS03870 or HMPREF1485_RS03870 | -
Hydrolysis of Glycyl-L-glutamate | Glycyl-L-glutamate + H2O <-> L-glutamate + Glycine | cytoplasm | 3.4.11.23 | HMPREF1485_RS09115 or HMPREF1485_RS02490 or HMPREF1485_RS09275 or HMPREF1485_RS03870 or HMPREF1485_RS03870 | -
Hydrolysis of Glycylleucine | Glycylleucine + H2O <-> Glycine + L-leucine | cytoplasm | 3.4.11.2 | HMPREF1485_RS02490 or HMPREF1485_RS09115 or HMPREF1485_RS09275 or HMPREF1485_RS03870 or HMPREF1485_RS03870 | -
Hydrolysis of Glycylphenylalanine | Glycylphenylalanine + H2O <-> Glycine + L-phenylalanine | cytoplasm | 3.4.11.2 | HMPREF1485_RS09115 or HMPREF1485_RS02490 or HMPREF1485_RS09275 or HMPREF1485_RS03870 or HMPREF1485_RS03870 | -
Hydrolysis of Prolylglycine | Glycylproline + H2O <-> Glycine + L-proline | cytoplasm | 3.4.13.18 | HMPREF1485_RS02490 or HMPREF1485_RS09115 or HMPREF1485_RS09275 or HMPREF1485_RS03870 or HMPREF1485_RS03870 | -
Hydrolysis of Glycyl-L-tyrosine | Glycyl-L-tyrosine + H2O <-> Glycine + L-tyrosine | cytoplasm | 3.4.11.23 | HMPREF1485_RS02490 or HMPREF1485_RS09115 or HMPREF1485_RS09275 or HMPREF1485_RS03870 or HMPREF1485_RS03870 | -
Gly-Cys aminopeptidase | Gly-Cys + H2O -> L-cysteine + Glycine | cytoplasm | - | HMPREF1485_RS09115 or HMPREF1485_RS02490 or HMPREF1485_RS09275 or HMPREF1485_RS03870 or HMPREF1485_RS03870 | -